Hydrogen sulfide biosynthesis in Magnetococcus marinus MC-1

Class: Sulfur metabolism. Proteins placed by automatic annotation (unreviewed entries).

Sub-pathway: sulfite from sulfate
Step 1 of 3: sulfate adenylyltransferase (EC 2.7.7.4); adenylyl-sulfate kinase (EC 2.7.1.25). Genes: cysC (Mmc1_1018, A0L6E3)
  sulfate + ATP + H(+) = adenosine 5'-phosphosulfate + diphosphate [RHEA:18133]
  adenosine 5'-phosphosulfate + ATP = 3'-phosphoadenylyl sulfate + ADP + H(+) [RHEA:24152]
